Clusters of the STRING functional association network
Organism: Cyanidioschyzon merolae strain 10D

Mixed, incl. Synthesis of PIPs at the early endosome membrane, and PAP_fibrillin: CYME_CMK184C, CYME_CMS285C, CYME_CML309C, CYME_CMO077C, CYME_CMS090C
Mixed, incl. Protein of unknown function DUF4079, and Chloroplast import apparatus Tic20-like: CYME_CMP106C, CYME_CMS050C, CYME_CMJ095C, CYME_CMR394C, CYME_CMP332C
Mixed, incl. Photosystem II assembly, and Alpha/beta hydrolase family: CYME_CMJ276C, CYME_CMK307C, CYME_CMP233C, CYME_CMP032C, CYME_CMQ364C, CYME_CME041C, CYME_CMC183C, CYME_CMO209C, CYME_CMD157C, CYME_CMS436C
Photosystem II assembly, and TPM domain: CYME_CMP233C, CYME_CMP032C, CYME_CMQ364C, CYME_CME041C, CYME_CMO209C
Mixed, incl. Protein of unknown function DUF3177, and Electron transport accessory-like domain superfamily: CYME_CMK092C, CYME_CMT392C, CYME_CMF039C, CYME_CMI172C, CYME_CMP058C
Mostly uncharacterized, incl. Ubiquinone and other terpenoid-quinone biosynthesis, and Alternative respiration: CYME_CMB039C, CYME_CMH133C, CYME_CMI243C, CYME_CMJ178C, CYME_CMR304C, CYME_CMS413C, CYME_CMT288C, CYME_CMT293C, CYME_CML144C, CYME_CMO263C, CYME_CMP191C, CYME_CMT081C, CYME_CMO248C, CYME_CMQ124C, CYME_CMD011C, CYME_CME159C, CYME_CMS298C, CYME_CMI244C, CYME_CMN202C, CYME_CMF057C, CYME_CMS108C, CYME_CMJ151C, CYME_CMJ279C, CYME_CML047C, CYME_CMT289C, CYME_CMQ065C, CYME_CMR473C
Mixed, incl. Alternative respiration, and Protein LOW PSII ACCUMULATION 3: CYME_CMH133C, CYME_CMI243C, CYME_CMJ178C, CYME_CMS413C, CYME_CMT288C, CYME_CML144C, CYME_CMO263C, CYME_CMP191C, CYME_CMQ124C, CYME_CMD011C, CYME_CME159C, CYME_CMI244C, CYME_CMN202C, CYME_CMS108C, CYME_CMJ279C, CYME_CML047C, CYME_CMT289C, CYME_CMQ065C, CYME_CMR473C
Mixed, incl. Alternative respiration, and Protein LOW PSII ACCUMULATION 3: CYME_CMH133C, CYME_CMI243C, CYME_CMJ178C, CYME_CMT288C, CYME_CMO263C, CYME_CMP191C, CYME_CMQ124C, CYME_CME159C, CYME_CMI244C, CYME_CMS108C, CYME_CMJ279C, CYME_CMT289C, CYME_CMQ065C, CYME_CMR473C
Mixed, incl. PGR5-like protein 1, and Rubisco LSMT substrate-binding: CYME_CMH133C, CYME_CMJ178C, CYME_CMT288C, CYME_CME159C, CYME_CMS108C, CYME_CMJ279C
Protein targeting to ER: CYME_CMM147C, CYME_CMQ194C, CYME_CMQ204C, CYME_CMC066C, CYME_CMR091C, CYME_CME016C, CYME_CMN250C, CYME_CMO152C, CYME_CML086C, CYME_CMQ208C, CYME_CMS116C
Response to light intensity, and Protein LOW PSII ACCUMULATION 3: CYME_CMP191C, CYME_CMQ124C, CYME_CMT289C, CYME_CMQ065C, CYME_CMR473C
Homogentisate solanesyltransferase AtHST-like, and ubiE/COQ5 methyltransferase family: CYME_CMS413C, CYME_CML144C, CYME_CMD011C, CYME_CMN202C, CYME_CML047C
NTF2-like domain superfamily, and Histidine phosphatase superfamily (branch 1): CYME_CMR304C, CYME_CMT081C, CYME_CMO248C, CYME_CMS298C, CYME_CMJ151C
7S RNA binding: CYME_CMQ194C, CYME_CMC066C, CYME_CMR091C, CYME_CMO152C, CYME_CML086C
Mixed, incl. Adaptor protein ClpS, core, and Type II CAAX prenyl endopeptidase Rce1-like: CYME_CMR441C, CYME_CMT486C, CYME_CML200C, CYME_CMQ405C, CYME_CMR438C
Mixed, incl. Probable metalloprotease EGY1-like, and Flavin containing amine oxidoreductase: CYME_CMP289C, CYME_CMT282C, CYME_CMC032C, CYME_CMN318C, CYME_CMR141C
Mixed, incl. Phycobilisome, and E-Z type HEAT repeats: CYME_CMJ043C, CYME_CMN252C, CYME_CMO250C, CYME_CMR092C, CYME_CMS328C, CYME_CMG110C, CYME_CMR469C, CYME_CMS418C, CYME_CMJ044C, CYME_CMM209C, CYME_CMP166C, CYME_CMK263C, atpF, rps20, rps18, apcD, ycf38, apcB, apcA, apcE, preA, moeB, ycf28, cpcB, cpcA, nblA, cpcG, apcF, rbcR, infC, rpl28, infB
Mixed, incl. Phycobilisome, and E-Z type HEAT repeats: CYME_CMJ043C, CYME_CMN252C, CYME_CMO250C, CYME_CMR092C, CYME_CMS328C, CYME_CMG110C, CYME_CMJ044C, CYME_CMM209C, CYME_CMP166C, CYME_CMK263C, apcD, ycf38, apcB, apcA, apcE, preA, moeB, ycf28, cpcB, cpcA, nblA, cpcG, apcF, rbcR, infC, rpl28, infB
Mixed, incl. Phycobilisome, and E-Z type HEAT repeats: CYME_CMJ043C, CYME_CMN252C, CYME_CMO250C, CYME_CMR092C, CYME_CMS328C, CYME_CMG110C, CYME_CMJ044C, CYME_CMM209C, CYME_CMP166C, CYME_CMK263C, apcD, ycf38, apcB, apcA, apcE, preA, cpcB, cpcA, cpcG, apcF, infC, infB
Photosynthesis - antenna proteins, and Bile pigment: CYME_CMJ043C, CYME_CMO250C, CYME_CMR092C, CYME_CMG110C, CYME_CMJ044C, CYME_CMM209C, CYME_CMP166C, CYME_CMK263C, ycf38, apcB, apcA, cpcB, cpcA
Bile pigment, and CpcD-like domain: CYME_CMO250C, CYME_CMM209C, CYME_CMK263C, apcB, apcA
Photosynthesis - antenna proteins: CYME_CMJ043C, CYME_CMJ044C, CYME_CMP166C, cpcB, cpcA
Phycobilisome, and Translation initiation factor 3: apcD, apcE, preA, cpcG, apcF, infC, infB
Mixed, incl. Ribosomal L28 family, and Phycobilisome degradation protein NblA: moeB, ycf28, nblA, rbcR, rpl28
Mostly uncharacterized, incl. Protein RETICULATA-related, and HNH nucleases: CYME_CMA013C, CYME_CMD057C, CYME_CMJ126C, CYME_CMJ260C, CYME_CMM039C, CYME_CMP280C, CYME_CMQ121C, CYME_CMQ152C, CYME_CMR463C, CYME_CMT191C, CYME_CMJ331C, CYME_CMK306C, CYME_CMN035C, CYME_CMP136C, CYME_CMC104C, CYME_CMR131C, CYME_CMR315C, CYME_CMF052C, CYME_CMF099C, CYME_CMI022C, CYME_CMJ330C, CYME_CMK299C, CYME_CMM247C, CYME_CMB145C, CYME_CMD115C, CYME_CMH048C, CYME_CMJ097C, CYME_CMT547C, CYME_CMT552C, CYME_CMT574C, CYME_CMM300C, CYME_CMN197C, CYME_CMO150C, CYME_CMG008C, CYME_CMG114C, CYME_CMG187C, CYME_CMS251C, CYME_CMM192C, CYME_CMM211C, CYME_CMO186C, CYME_CMT591C
Mostly uncharacterized, incl. HNH nucleases, and Coenzyme Q-binding protein COQ10, START domain: CYME_CMA013C, CYME_CMD057C, CYME_CMJ126C, CYME_CMJ260C, CYME_CMM039C, CYME_CMQ121C, CYME_CMR463C, CYME_CMN035C, CYME_CMC104C, CYME_CMI022C, CYME_CMB145C, CYME_CMD115C, CYME_CMJ097C, CYME_CMT552C, CYME_CMM300C, CYME_CMN197C, CYME_CMO150C, CYME_CMG114C, CYME_CMM192C, CYME_CMM211C, CYME_CMT591C
Mixed, incl. HNH nucleases, and Response to bacterium: CYME_CMJ260C, CYME_CMM039C, CYME_CMQ121C, CYME_CMC104C, CYME_CMI022C, CYME_CMB145C, CYME_CMD115C, CYME_CMJ097C, CYME_CMT552C, CYME_CMN197C, CYME_CMO150C, CYME_CMM192C, CYME_CMM211C, CYME_CMT591C
Mixed, incl. HNH nucleases: CYME_CMM039C, CYME_CMQ121C, CYME_CMB145C, CYME_CMD115C, CYME_CMM211C
Mixed, incl. Cell wall organization, and Protein of unknown function (DUF565): CYME_CMJ260C, CYME_CMC104C, CYME_CMI022C, CYME_CMT552C, CYME_CMM192C, CYME_CMT591C
Mixed, incl. Coenzyme Q-binding protein COQ10, START domain, and Photosystem II repair: CYME_CMA013C, CYME_CMD057C, CYME_CMJ126C, CYME_CMR463C, CYME_CMN035C, CYME_CMM300C, CYME_CMG114C
Mixed, incl. Protein RETICULATA-related, and Peptidyl-serine modification: CYME_CMP280C, CYME_CMQ152C, CYME_CMT191C, CYME_CMJ331C, CYME_CMK306C, CYME_CMP136C, CYME_CMR131C, CYME_CMR315C, CYME_CMF052C, CYME_CMF099C, CYME_CMJ330C, CYME_CMK299C, CYME_CMM247C, CYME_CMH048C, CYME_CMT547C, CYME_CMT574C, CYME_CMG008C, CYME_CMG187C, CYME_CMS251C, CYME_CMO186C
Mixed, incl. Protein RETICULATA-related, and Peptidyl-serine modification: CYME_CMQ152C, CYME_CMT191C, CYME_CMJ331C, CYME_CMR131C, CYME_CMF052C, CYME_CMF099C, CYME_CMJ330C, CYME_CMT574C, CYME_CMS251C, CYME_CMO186C
Protein RETICULATA-related, and HS-GAG biosynthesis: CYME_CMQ152C, CYME_CMT191C, CYME_CMJ331C, CYME_CMR131C, CYME_CMJ330C
Mixed, incl. RAC2 GTPase cycle, and Response to sucrose: CYME_CMP280C, CYME_CMK306C, CYME_CMR315C, CYME_CMK299C, CYME_CMG187C
Mixed, incl. Rab-GAP-TBC domain, and Sey1/RHD3-like, three-helix bundle domain: CYME_CMJ105C, CYME_CMK114C, CYME_CMT499C, CYME_CMA037C, CYME_CMI076C, CYME_CMI311C, CYME_CMJ146C, CYME_CML175C, CYME_CMP064C, CYME_CMS207C, CYME_CMG007C, CYME_CMM012C, CYME_CMO266C, CYME_CMI197C, CYME_CMN193C, CYME_CMN266C, CYME_CMQ011C, CYME_CMQ389C, CYME_CMS246C
Mixed, incl. Sey1/RHD3-like, three-helix bundle domain, and Aspartic peptidase, active site: CYME_CMJ105C, CYME_CMT499C, CYME_CMA037C, CYME_CMI076C, CYME_CMI311C, CYME_CMJ146C, CYME_CMP064C, CYME_CMI197C, CYME_CMN193C, CYME_CMN266C, CYME_CMQ389C, CYME_CMS246C
Mixed, incl. Sey1/RHD3-like, three-helix bundle domain, and Aspartic peptidase, active site: CYME_CMJ105C, CYME_CMA037C, CYME_CMI311C, CYME_CMJ146C, CYME_CMI197C, CYME_CMN193C
Rab-GAP-TBC domain, and Phosphatidylinositol transfer activity: CYME_CML175C, CYME_CMS207C, CYME_CMG007C, CYME_CMM012C, CYME_CMQ011C
Mixed, incl. HCO3- transporter family, and MT-A70-like: CYME_CME116C, CYME_CMH026C, CYME_CML250C, CYME_CMN206C, CYME_CMT006C, CYME_CMG097C, CYME_CMO070C, CYME_CMR009C, CYME_CMT277C, CYME_CMJ159C, CYME_CMA046C, CYME_CMM243C, CYME_CMI004C, CYME_CMK181C, CYME_CMT041C, CYME_CML263C, CYME_CMP287C
Protein O-GlcNAc transferase activity, and HCO3- transporter family: CYME_CML250C, CYME_CMO070C, CYME_CMR009C, CYME_CMA046C, CYME_CMK181C
